Organism: Capnocytophaga granulosa. Proteins placed by automatic annotation (unreviewed entries).

Sub-pathway: AMP from IMP
Step 1 of 2: adenylosuccinate synthase (EC 6.3.4.4). Genes: purA (SAMN05444420_104214, A0A1H2WUU1)
  IMP + L-aspartate + GTP = N(6)-(1,2-dicarboxyethyl)-AMP + GDP + phosphate + 2 H(+) [RHEA:15753]
Step 2 of 2: adenylosuccinate lyase (EC 4.3.2.2). Genes: SAMN05444420_102493 (A0A1H2UDV9)
  (2S)-2-[5-amino-1-(5-phospho-beta-D-ribosyl)imidazole-4-carboxamido]succinate = 5-amino-1-(5-phospho-beta-D-ribosyl)imidazole-4-carboxamide + fumarate [RHEA:23920]
  N(6)-(1,2-dicarboxyethyl)-AMP = fumarate + AMP [RHEA:16853]

Pathway: AMP biosynthesis via de novo pathway (purine metabolism) in Capnocytophaga granulosa.
